Pyruvate metabolism in Pantoea agglomerans 190
Subsystem of AGORA2 Pantoea agglomerans 190, a genome-scale metabolic model of Pantoea agglomerans 190, version 2.01. It holds 24 reactions and 34 genes.
Reactions are grouped by the subsystem they have in other AGORA2 strains.

1. aldehyde dehydrogenase (aminoacetaldehyde, nad[c]), EC 1.2.1.3
   Aminoacetaldehyde + Water + Nicotinamide adenine dinucleotide <-> Glycine + 2 proton + Nicotinamide adenine dinucleotide - reduced  (cytoplasm)
   Genes: Pantoea_agglomerans_190__.RAST.CDS.733 or Pantoea_agglomerans_190__.RAST.CDS.2319 or Pantoea_agglomerans_190__.RAST.CDS.3259

2. acetoin dehydrogenase, EC 1.1.1.5
   (R)-Acetoin + Nicotinamide adenine dinucleotide -> Diacetyl + proton + Nicotinamide adenine dinucleotide - reduced  (cytoplasm)
   Genes: Pantoea_agglomerans_190__.RAST.CDS.602

3. 2-Oxogluterate synthase, EC 1.2.4.2, 1.8.1.4, 2.3.1.61
   Carbon dioxide + Nicotinamide adenine dinucleotide - reduced + Succinyl-CoA -> 2-Oxoglutarate + Coenzyme A + Nicotinamide adenine dinucleotide  (cytoplasm)
   Genes: Pantoea_agglomerans_190__.RAST.CDS.1837 or Pantoea_agglomerans_190__.RAST.CDS.1838

4. alcohol dehydrogenase (glycerol), EC 1.1.1.1
   D-Glyceraldehyde + proton + Nicotinamide adenine dinucleotide - reduced <-> Glycerol + Nicotinamide adenine dinucleotide  (cytoplasm)
   Genes: Pantoea_agglomerans_190__.RAST.CDS.1766 or Pantoea_agglomerans_190__.RAST.CDS.100 or Pantoea_agglomerans_190__.RAST.CDS.2931 or Pantoea_agglomerans_190__.RAST.CDS.1021 or Pantoea_agglomerans_190__.RAST.CDS.3027 or Pantoea_agglomerans_190__.RAST.CDS.669 or Pantoea_agglomerans_190__.RAST.CDS.4499 or Pantoea_agglomerans_190__.RAST.CDS.1434

5. Lactaldehyde Dehydrogenase, EC 1.2.1.22
   Water + (S)-lactaldehyde + Nicotinamide adenine dinucleotide -> 2 proton + L-lactate + Nicotinamide adenine dinucleotide - reduced  (cytoplasm)
   Genes: Pantoea_agglomerans_190__.RAST.CDS.2761

6. L-Lactate dehydrogenase, irreversible
   2 Ferricytochrome c + L-lactate -> 2 Ferrocytochrome C + 2 proton + Pyruvate  (cytoplasm)
   Genes: Pantoea_agglomerans_190__.RAST.CDS.1580

7. D-Lactate Dehydrogenase, EC 1.1.1.28
   D-lactate + Nicotinamide adenine dinucleotide <-> proton + Nicotinamide adenine dinucleotide - reduced + Pyruvate  (cytoplasm)
   Genes: Pantoea_agglomerans_190__.RAST.CDS.2795 or Pantoea_agglomerans_190__.RAST.CDS.1909

8. pyruvate formate lyase, EC 2.3.1.54
   Coenzyme A + Pyruvate -> Acetyl-CoA + Formate  (cytoplasm)
   Genes: Pantoea_agglomerans_190__.RAST.CDS.2014 or Pantoea_agglomerans_190__.RAST.CDS.3738 or Pantoea_agglomerans_190__.RAST.CDS.2013

9. acetaldehyde dehydrogenase (acetylating), EC 1.2.1.10
   Acetaldehyde + Coenzyme A + Nicotinamide adenine dinucleotide <-> Acetyl-CoA + proton + Nicotinamide adenine dinucleotide - reduced  (cytoplasm)
   Genes: Pantoea_agglomerans_190__.RAST.CDS.2931

10. Acetyl-CoA:carbon-dioxide ligase (ADP-forming), EC 6.4.1.2
   Acetyl-CoA + Carboxybiotin-carboxyl-carrier protein -> Holocarboxylase (biotin covalent bound to Lys residue of apoC) + Malonyl-CoA  (cytoplasm)
   Genes: Pantoea_agglomerans_190__.RAST.CDS.1492 and Pantoea_agglomerans_190__.RAST.CDS.3510

11. phosphotransacetylase, EC 2.3.1.8
   Acetyl-CoA + hydrogenphosphate <-> Acetyl phosphate + Coenzyme A  (cytoplasm)
   Genes: Pantoea_agglomerans_190__.RAST.CDS.3492

12. acetate kinase, EC 2.7.2.1
   Acetate + ATP <-> Acetyl phosphate + ADP  (cytoplasm)
   Genes: Pantoea_agglomerans_190__.RAST.CDS.3491

13. acylphosphatase (2), EC 3.6.1.7
   Acetyl phosphate + Water -> Acetate + proton + hydrogenphosphate  (cytoplasm)
   Genes: Pantoea_agglomerans_190__.RAST.CDS.2073

14. pyruvate oxidase, EC 1.2.2.2
   Water + Pyruvate + Ubiquinone-8 -> Acetate + Carbon dioxide + Ubiquinol-8  (cytoplasm)
   Genes: Pantoea_agglomerans_190__.RAST.CDS.1996

15. pyruvate decarboxylase, EC 4.1.1.1
   proton + Pyruvate -> Acetaldehyde + Carbon dioxide  (cytoplasm)
   Genes: Pantoea_agglomerans_190__.RAST.CDS.3592

16. pyruvate oxidase, EC 1.2.3.3
   proton + O2 + hydrogenphosphate + Pyruvate -> Acetyl phosphate + Carbon dioxide + Hydrogen peroxide  (cytoplasm)
   Genes: Pantoea_agglomerans_190__.RAST.CDS.3243

17. L-Lactate dehydrogenase (ubiquinone), EC 1.1.2.3
   L-lactate + Ubiquinone-8 -> Pyruvate + Ubiquinol-8  (cytoplasm)
   Genes: Pantoea_agglomerans_190__.RAST.CDS.1580

18. L-Lactate dehydrogenase (menaquinone), EC 1.1.2.3
   L-lactate + Menaquinone 8 -> Menaquinol 8 + Pyruvate  (cytoplasm)
   Genes: Pantoea_agglomerans_190__.RAST.CDS.1580

19. Methylglyoxal Synthase, EC 4.2.3.3
   Dihydroxyacetone phosphate -> methylglyoxal + hydrogenphosphate  (cytoplasm)
   Genes: Pantoea_agglomerans_190__.RAST.CDS.2068

20. Lactoylglutathione Lyase, EC 4.4.1.5
   Reduced glutathione + methylglyoxal -> (R)-S-lactoylglutathionate(1-)  (cytoplasm)
   Genes: Pantoea_agglomerans_190__.RAST.CDS.2510

21. Hydroxyacylglutathione Hydrolase, EC 3.1.2.6
   Water + (R)-S-lactoylglutathionate(1-) -> Reduced glutathione + proton + D-lactate  (cytoplasm)
   Genes: Pantoea_agglomerans_190__.RAST.CDS.690 or Pantoea_agglomerans_190__.RAST.CDS.1514

22. D-Lactate dehydrogenase irreversible, EC 1.1.2.4, 1.1.2.5
   2 Ferricytochrome c + D-lactate -> 2 Ferrocytochrome C + 2 proton + Pyruvate  (cytoplasm)
   Genes: Pantoea_agglomerans_190__.RAST.CDS.1909 or Pantoea_agglomerans_190__.RAST.CDS.2795

23. D-lactate dehydrogenase, EC 1.1.2.4
   D-lactate + Ubiquinone-8 -> Pyruvate + Ubiquinol-8  (cytoplasm)
   Genes: Pantoea_agglomerans_190__.RAST.CDS.1909 or Pantoea_agglomerans_190__.RAST.CDS.2795

24. phosphoenolpyruvate carboxylase, reversible, EC 4.1.1.31
   proton + Oxaloacetate + hydrogenphosphate <-> Carbon dioxide + Water + Phosphoenolpyruvate  (cytoplasm)
   Genes: Pantoea_agglomerans_190__.RAST.CDS.4539

Genes: Pantoea_agglomerans_190__.RAST.CDS.733, Pantoea_agglomerans_190__.RAST.CDS.2319, Pantoea_agglomerans_190__.RAST.CDS.3259, Pantoea_agglomerans_190__.RAST.CDS.2931, Pantoea_agglomerans_190__.RAST.CDS.1492, Pantoea_agglomerans_190__.RAST.CDS.3510, Pantoea_agglomerans_190__.RAST.CDS.3491, Pantoea_agglomerans_190__.RAST.CDS.602, Pantoea_agglomerans_190__.RAST.CDS.2073, Pantoea_agglomerans_190__.RAST.CDS.1837, Pantoea_agglomerans_190__.RAST.CDS.1838, Pantoea_agglomerans_190__.RAST.CDS.1766, Pantoea_agglomerans_190__.RAST.CDS.100, Pantoea_agglomerans_190__.RAST.CDS.1021, Pantoea_agglomerans_190__.RAST.CDS.3027, Pantoea_agglomerans_190__.RAST.CDS.669, Pantoea_agglomerans_190__.RAST.CDS.4499, Pantoea_agglomerans_190__.RAST.CDS.1434, Pantoea_agglomerans_190__.RAST.CDS.1909, Pantoea_agglomerans_190__.RAST.CDS.2795, Pantoea_agglomerans_190__.RAST.CDS.690, Pantoea_agglomerans_190__.RAST.CDS.1514, Pantoea_agglomerans_190__.RAST.CDS.2761, Pantoea_agglomerans_190__.RAST.CDS.2510, Pantoea_agglomerans_190__.RAST.CDS.1580, Pantoea_agglomerans_190__.RAST.CDS.2068, Pantoea_agglomerans_190__.RAST.CDS.2014, Pantoea_agglomerans_190__.RAST.CDS.3738, Pantoea_agglomerans_190__.RAST.CDS.2013, Pantoea_agglomerans_190__.RAST.CDS.1996, Pantoea_agglomerans_190__.RAST.CDS.4539, Pantoea_agglomerans_190__.RAST.CDS.3492, Pantoea_agglomerans_190__.RAST.CDS.3592, Pantoea_agglomerans_190__.RAST.CDS.3243